# Apoptosis - fly - Lemur catta (Ring-tailed lemur)
KEGG pathway lcat04214
Organism: Lemur catta (Ring-tailed lemur) (Eukaryotes > Animals > Mammals > Primates)
Genes are placed on KEGG's reference pathway by orthology. The organism may not use every step.
Class: Cellular Processes > Cell growth and death

[Interactions and regulation (reference wiring, genes placed by orthology)]
* ELF4/ELF2/ELF1 induces expression of CASP7.
* PRDX2 inhibits XIAP.
* XIAP inhibits CASP7 and TRAF4.
* CASP7 inhibits BTF3/123630597 [EGD1], LMNB2/LMNB1, EIF5 and PARP1.
* TRAF4 activates MAP3K5.
* MAP3K5 indirectly activates MAPK9/MAPK10/MAPK8.
* MAPK9/MAPK10/MAPK8 activates JUN by phosphorylation.
* JUN induces expression of DUSP10.
* DUSP10 inhibits MAPK9/MAPK10/MAPK8.
* EIF2AK3 activates ATF4.
* ATF4 inhibits and represses expression of XIAP.
* HTRA2 inhibits XIAP.
* CASP8 activates CASP7.
* EGFR activates KRAS.
* KRAS activates BRAF.
* BRAF activates MAPK1/MAPK3.
* The complex of STK3/123637104 [STK3] + SAV1 + LATS1/LATS2 inhibits and represses expression of XIAP.
* ATM activates TP63.
* ATR activates TP63.
* TRAF6 activates the complex of TAB2 + MAP3K7.
* MAP3K7 activates MAP2K7 by phosphorylation.
* MAP2K7 activates MAPK9/MAPK10/MAPK8 by phosphorylation.

[Genes]
* 123630597: transcription factor BTF3 [K01527]
* BTF3 (123648373): transcription factor BTF3 isoform X1 [K01527]
* APAF1 (123639404): apoptotic protease-activating factor 1 isoform X1 [K02084]
* BOK (123643940): Bcl-2-related ovarian killer protein [K02561]
* TRAF6 (123642600): TNF receptor-associated factor 6 [K03175; EC 2.3.2.27]
* EIF5 (123644224): translation initiation factor 5 [K03262]
* PRDX2 (123637249): peroxiredoxin-2 isoform X1 [K03386; EC 1.11.1.24]
* EGFR (123647442): epidermal growth factor receptor isoform X1 [K04361; EC 2.7.10.1]
* BRAF (123647642): serine/threonine-protein kinase B-raf isoform X1 [K04365; EC 2.7.11.1]
* MAPK1 (123626228): mitogen-activated protein kinase 1 [K04371; EC 2.7.11.24]
* MAPK3 (123632778): mitogen-activated protein kinase 3 isoform X1 [K04371; EC 2.7.11.24]
* ATF4 (123640339): cyclic AMP-dependent transcription factor ATF-4 [K04374]
* CASP7 (123649678): caspase-7 isoform X1 [K04397; EC 3.4.22.60]
* CASP8 (123643895): caspase-8 isoform X1 [K04398; EC 3.4.22.61]
* TAB2 (123633357): TGF-beta-activated kinase 1 and MAP3K7-binding protein 2 [K04404]
* 123637104: serine/threonine-protein kinase 3-like [K04412]
* STK3 (123644561): serine/threonine-protein kinase 3 isoform X1 [K04412]
* MAP3K5 (123633303): mitogen-activated protein kinase kinase kinase 5 isoform X1 [K04426; EC 2.7.11.25]
* MAP3K7 (123633076): mitogen-activated protein kinase kinase kinase 7 isoform X1 [K04427; EC 2.7.11.25]
* MAP2K7 (123635482): dual specificity mitogen-activated protein kinase kinase 7 isoform X1 [K04431; EC 2.7.12.2]
* MAPK9 (123621799): mitogen-activated protein kinase 9 isoform X1 [K04440; EC 2.7.11.24]
* MAPK10 (123627295): mitogen-activated protein kinase 10 isoform X1 [K04440; EC 2.7.11.24]
* MAPK8 (123650465): mitogen-activated protein kinase 8 isoform X1 [K04440; EC 2.7.11.24]
* JUN (123635592): transcription factor AP-1 [K04448]
* XIAP (123628616): E3 ubiquitin-protein ligase XIAP [K04725; EC 2.3.2.27]
* AIFM1 (123628344): apoptosis-inducing factor 1, mitochondrial [K04727; EC 1.-.-.-]
* ATM (123641731): serine-protein kinase ATM [K04728; EC 2.7.11.1]
* TSPO (123640263): translocator protein isoform X1 [K05770]
* MFN2 (123634464): mitofusin-2 [K06030; EC 3.6.5.-]
* ATR (123630128): serine/threonine-protein kinase ATR [K06640; EC 2.7.11.1]
* LMNB2 (123633162): lamin-B2 [K07611]
* LMNB1 (123648291): lamin-B1 [K07611]
* KRAS (123639921): GTPase KRas [K07827]
* RHOT1 (123620313): mitochondrial Rho GTPase 1 [K07870; EC 3.6.5.-]
* HTRA2 (123637092): serine protease HTRA2, mitochondrial [K08669; EC 3.4.21.108]
* 123620171: cytochrome c [K08738]
* 123638028: cytochrome c [K08738]
* 123638197: cytochrome c [K08738]
* 123639916: cytochrome c [K08738]
* 123643690: cytochrome c [K08738]
* 123645426: cytochrome c [K08738]
* 123647359: cytochrome c [K08738]
* 123650585: cytochrome c [K08738]
* LATS1 (123633363): serine/threonine-protein kinase LATS1 [K08791; EC 2.7.11.1]
* LATS2 (123649483): serine/threonine-protein kinase LATS2 isoform X1 [K08791; EC 2.7.11.1]
* EIF2AK3 (123637156): eukaryotic translation initiation factor 2-alpha kinase 3 isoform X1 [K08860; EC 2.7.11.1]
* ELF4 (123628342): ETS-related transcription factor Elf-4 [K09428]
* ELF2 (123638563): ETS-related transcription factor Elf-2 isoform X1 [K09428]
* ELF1 (123648882): ETS-related transcription factor Elf-1 isoform X1 [K09428]
* TRAF4 (123620262): TNF receptor-associated factor 4 isoform X1 [K09848]
* TP63 (123630383): tumor protein 63 isoform X1 [K10149]
* BIRC6 (123636779): baculoviral IAP repeat-containing protein 6 isoform X1 [K10586; EC 2.3.2.23]
* SAV1 (123649388): scaffold protein salvador [K16686]
* DNM1L (123639867): dynamin-1-like protein isoform X1 [K17065; EC 3.6.5.5]
* DUSP10 (123627492): dual specificity protein phosphatase 10 [K20216; EC 3.1.3.16, 3.1.3.48]
* PARP1 (123627536): poly [ADP-ribose] polymerase 1 [K24070; EC 2.4.2.30]
